Organism: Homo sapiens
Evidence: text mining, prediction, high-throughput screens or automatic expansion of pathway diagrams; not curated as such by hand

Text-mined or predicted regulation:
Transcription factors without a cited paper, each regulates transcription of [this gene product]: ARID3A, CEBPG, NFE2L1, ZNF274 [ReMap, DoRothEA confidence D]; CEBPA, CTCF, EGR1, FOS, HNF4A, SOX2, STAT1 [PAZAR, DoRothEA confidence D]; GATA2 [HOCOMOCO, PAZAR, DoRothEA confidence C]; ZEB2 [ARACNe-GTEx, ReMap, DoRothEA confidence C]

Target: SCN9A
Identifier: Q15858
Protein name: Sodium channel protein type 9 subunit alpha